DTDP-L-rhamnose biosynthesis in Mycolicibacterium peregrinum

Class: Carbohydrate biosynthesis. Proteins placed by automatic annotation (unreviewed entries).

Other members. Genes: rfbD (EJD98_21440, A0A4Z0HKX6)
